L-threonine biosynthesis in Algoriphagus ornithinivorans

Class: Amino-acid biosynthesis. Proteins placed by automatic annotation (unreviewed entries).

Sub-pathway: L-threonine from L-aspartate
Step 1 of 5: aspartate kinase (EC 2.7.2.4). Genes: SAMN04488519_10520 (A0A1I5FRI0), SAMN04488519_112107 (A0A1I5JIM8)
  L-aspartate + ATP = 4-phospho-L-aspartate + ADP [RHEA:23776]
Step 1 of 5: aspartate kinase (EC 2.7.2.4); homoserine dehydrogenase (EC 1.1.1.3). Genes: SAMN04488519_112117 (A0A1I5JIR8)
  L-aspartate + ATP = 4-phospho-L-aspartate + ADP [RHEA:23776]
  L-homoserine + NAD(+) = L-aspartate 4-semialdehyde + NADH + H(+) [RHEA:15757]
  L-homoserine + NADP(+) = L-aspartate 4-semialdehyde + NADPH + H(+) [RHEA:15761]
Step 2 of 5: aspartate-semialdehyde dehydrogenase (EC 1.2.1.11). Genes: asd (SAMN04488519_104184, A0A1I5F2H9)
  L-aspartate 4-semialdehyde + phosphate + NADP(+) = 4-phospho-L-aspartate + NADPH + H(+) [RHEA:24284]
Step 4 of 5: homoserine kinase (EC 2.7.1.39). Genes: thrB (SAMN04488519_112116, A0A1I5JJ68)
  L-homoserine + ATP = O-phospho-L-homoserine + ADP + H(+) [RHEA:13985]
Step 5 of 5: threonine synthase (EC 4.2.3.1). Genes: SAMN04488519_112115 (A0A1I5JJ56)
  O-phospho-L-homoserine + H2O = L-threonine + phosphate [RHEA:10840]
